# Porphyrin metabolism - Agrococcus phoenicis
KEGG pathway aphn00860
Organism: Agrococcus phoenicis (Prokaryotes > Bacteria > Actinomycetota > Agrococcus)
The steps and any description are KEGG's general ones. This genome's genes are matched to them by orthology.
Only part of this genome's gene assignments is listed here.
Class: Metabolism > Metabolism of cofactors and vitamins

Porphyrins are a group of chemical compounds with the backbone ring structure consisting of four linked pyrrole units. Metal complexes of porphyrins, as well as those of corrinoids with the one-carbon shorter ring structure, play important biological roles. They include iron-containing heme, magnesium-containing chlorophyll, nickel-containing coenzyme F430 and cobalt-containing cobamide (such as vitamin B12 coenzyme) as shown in this map.

Reactions:
* L-Glutamate => L-Glutamyl-tRNA(Glu). tRNA(Glu) + L-Glutamate + ATP <=> L-Glutamyl-tRNA(Glu) + Diphosphate + AMP (R05578, EC 6.1.1.17). Catalysed by glutamyl-tRNA synthetase: gltX (AA0Z99_01975).
